Ubiquinone biosynthesis in Marinobacter salinexigens

Class: Cofactor biosynthesis. Proteins placed by automatic annotation (unreviewed entries).

Member: chorismate lyase (EC 4.1.3.40). Genes: ubiC (FWJ25_00080, A0A5B0VLL2)
  chorismate = 4-hydroxybenzoate + pyruvate [RHEA:16505]
Member: 4-hydroxybenzoate polyprenyltransferase (EC 2.5.1.39). Genes: ubiA (FWJ25_00075, A0A5B0VNJ7)
  all-trans-octaprenyl diphosphate + 4-hydroxybenzoate = 4-hydroxy-3-(all-trans-octaprenyl)benzoate + diphosphate [RHEA:27782]
Member: 2-methoxy-6-polyprenyl-1,4-benzoquinol methylase (EC 2.1.1.201); demethylmenaquinone methyltransferase (EC 2.1.1.163). Genes: ubiE (FWJ25_00890, A0A5B0VMC5)
  a 2-methoxy-6-(all-trans-polyprenyl)benzene-1,4-diol + S-adenosyl-L-methionine = a 5-methoxy-2-methyl-3-(all-trans-polyprenyl)benzene-1,4-diol + S-adenosyl-L-homocysteine + H(+) [RHEA:28286]
  a 2-demethylmenaquinol + S-adenosyl-L-methionine = a menaquinol + S-adenosyl-L-homocysteine + H(+) [RHEA:42640]
Member: 4-hydroxy-3-polyprenylbenzoate decarboxylase (EC 4.1.1.98). Genes: ubiD (FWJ25_14430, A0A5B0VCJ1)
  a 4-hydroxy-3-(all-trans-polyprenyl)benzoate + H(+) = a 2-(all-trans-polyprenyl)phenol + CO2 [RHEA:41680]
Member: 3-demethylubiquinol 3-O-methyltransferase (EC 2.1.1.64); 2-polyprenyl-6-hydroxyphenol methylase (EC 2.1.1.222). Genes: ubiG (FWJ25_17415, A0A5B0VAF9)
  a 3-demethylubiquinol + S-adenosyl-L-methionine = a ubiquinol + S-adenosyl-L-homocysteine + H(+) [RHEA:44380]
  a 3-(all-trans-polyprenyl)benzene-1,2-diol + S-adenosyl-L-methionine = a 2-methoxy-6-(all-trans-polyprenyl)phenol + S-adenosyl-L-homocysteine + H(+) [RHEA:31411]
Other members. Genes: FWJ25_16335 (A0A5B0VB56), ubiK (FWJ25_14620, A0A5B0VDU9), ubiH (FWJ25_00810, A0A5B0VLU4), ubiB (FWJ25_00880, A0A5B0VMV6), ubiJ (FWJ25_00885, A0A5B0VNF5), ubiU (FWJ25_02145, A0A5B0VNL3), FWJ25_00815 (A0A5B0VNX4), ubiT (FWJ25_02190, A0A5B0VNX7), ubiV (FWJ25_02150, A0A5B0VP45)
